Organism: Durio zibethinus
Source: MapMan bin assignment (PLAZA 5.0)

Genes assigned to this bin (4):
Duzib147G0228, Duzib192G0993, Duzib235G0718, Duzib268G1080

MapMan bin: External stimuli response > gravity > sensing and signalling > signalling protein factor (LAZY)
Identifier: 26.3.1.2
Parent bin: External stimuli response > gravity > sensing and signalling
